Osmoregulated periplasmic glucan (OPG) biosynthesis in Paracoccus tegillarcae

Class: Glycan metabolism. Proteins placed by automatic annotation (unreviewed entries).

Other members. Genes: CUV01_17570 (A0A2K9ET70)
